Organism: Halothiobacillus diazotrophicus. Proteins placed by automatic annotation (unreviewed entries).

Sub-pathway: IMP from 5-formamido-1-(5-phospho-D-ribosyl)imidazole-4-carboxamide
Step 1 of 1: IMP cyclohydrolase (EC 3.5.4.10); phosphoribosylaminoimidazolecarboxamide formyltransferase (EC 2.1.2.3). Genes: purH (A9404_09105, A0A191ZKL3)
  IMP + H2O = 5-formamido-1-(5-phospho-D-ribosyl)imidazole-4-carboxamide [RHEA:18445]
  (6R)-10-formyltetrahydrofolate + 5-amino-1-(5-phospho-beta-D-ribosyl)imidazole-4-carboxamide = 5-formamido-1-(5-phospho-D-ribosyl)imidazole-4-carboxamide + (6S)-5,6,7,8-tetrahydrofolate [RHEA:22192]

Sub-pathway: N(1)-(5-phospho-D-ribosyl)glycinamide from 5-phospho-alpha-D-ribose 1-diphosphate
Step 1 of 2: amidophosphoribosyltransferase (EC 2.4.2.14). Genes: purF (A9404_03010, A0A191ZF47)
  5-phospho-beta-D-ribosylamine + L-glutamate + diphosphate = 5-phospho-alpha-D-ribose 1-diphosphate + L-glutamine + H2O [RHEA:14905]
Step 2 of 2: phosphoribosylamine--glycine ligase (EC 6.3.4.13). Genes: purD (A9404_08745, A0A191ZHU1)
  5-phospho-beta-D-ribosylamine + glycine + ATP = N(1)-(5-phospho-beta-D-ribosyl)glycinamide + ADP + phosphate + H(+) [RHEA:17453]

Sub-pathway: N(2)-formyl-N(1)-(5-phospho-D-ribosyl)glycinamide from N(1)-(5-phospho-D-ribosyl)glycinamide (10-formyl THF route)
Step 1 of 1: phosphoribosylglycinamide formyltransferase 1 (EC 2.1.2.2). Genes: purN (A9404_04730, A0A191ZFZ2)
  N(1)-(5-phospho-beta-D-ribosyl)glycinamide + (6R)-10-formyltetrahydrofolate = N(2)-formyl-N(1)-(5-phospho-beta-D-ribosyl)glycinamide + (6S)-5,6,7,8-tetrahydrofolate + H(+) [RHEA:15053]

Sub-pathway: N(2)-formyl-N(1)-(5-phospho-D-ribosyl)glycinamide from N(1)-(5-phospho-D-ribosyl)glycinamide (formate route)
Step 1 of 1: phosphoribosylglycinamide formyltransferase 2 (EC 6.3.1.21). Genes: purT (A9404_05655, A0A191ZK74)
  N(1)-(5-phospho-beta-D-ribosyl)glycinamide + formate + ATP = N(2)-formyl-N(1)-(5-phospho-beta-D-ribosyl)glycinamide + ADP + phosphate + H(+) [RHEA:24829]

Sub-pathway: 5-amino-1-(5-phospho-D-ribosyl)imidazole from N(2)-formyl-N(1)-(5-phospho-D-ribosyl)glycinamide
Step 1 of 2: phosphoribosylformylglycinamidine synthase (EC 6.3.5.3). Genes: purL (A9404_02030, A0A191ZK51)
  N(2)-formyl-N(1)-(5-phospho-beta-D-ribosyl)glycinamide + L-glutamine + ATP + H2O = 2-formamido-N(1)-(5-O-phospho-beta-D-ribosyl)acetamidine + L-glutamate + ADP + phosphate + H(+) [RHEA:17129]
Step 2 of 2: phosphoribosylformylglycinamidine cyclo-ligase (EC 6.3.3.1). Genes: purM (A9404_04725, A0A191ZK92)
  2-formamido-N(1)-(5-O-phospho-beta-D-ribosyl)acetamidine + ATP = 5-amino-1-(5-phospho-beta-D-ribosyl)imidazole + ADP + phosphate + H(+) [RHEA:23032]

Sub-pathway: 5-amino-1-(5-phospho-D-ribosyl)imidazole-4-carboxylate from 5-amino-1-(5-phospho-D-ribosyl)imidazole (N5-CAIR route)
Step 1 of 2: 5-(carboxyamino)imidazole ribonucleotide synthase (EC 6.3.4.18). Genes: purK (A9404_08165, A0A191ZHM7)
  5-amino-1-(5-phospho-beta-D-ribosyl)imidazole + hydrogencarbonate + ATP = 5-carboxyamino-1-(5-phospho-D-ribosyl)imidazole + ADP + phosphate + 2 H(+) [RHEA:19317]
Step 2 of 2: 5-(carboxyamino)imidazole ribonucleotide mutase (EC 5.4.99.18). Genes: purE (A9404_08170, A0A191ZHN5)
  5-carboxyamino-1-(5-phospho-D-ribosyl)imidazole + H(+) = 5-amino-1-(5-phospho-D-ribosyl)imidazole-4-carboxylate [RHEA:13193]

Sub-pathway: 5-amino-1-(5-phospho-D-ribosyl)imidazole-4-carboxamide from 5-amino-1-(5-phospho-D-ribosyl)imidazole-4-carboxylate
Step 1 of 2: phosphoribosylaminoimidazolesuccinocarboxamide synthase (EC 6.3.2.6). Genes: purC (A9404_06610, A0A191ZGT6)
  5-amino-1-(5-phospho-D-ribosyl)imidazole-4-carboxylate + L-aspartate + ATP = (2S)-2-[5-amino-1-(5-phospho-beta-D-ribosyl)imidazole-4-carboxamido]succinate + ADP + phosphate + 2 H(+) [RHEA:22628]
Step 2 of 2: adenylosuccinate lyase (EC 4.3.2.2). Genes: A9404_02695 (A0A191ZK01)
  N(6)-(1,2-dicarboxyethyl)-AMP = fumarate + AMP [RHEA:16853]
  (2S)-2-[5-amino-1-(5-phospho-beta-D-ribosyl)imidazole-4-carboxamido]succinate = 5-amino-1-(5-phospho-beta-D-ribosyl)imidazole-4-carboxamide + fumarate [RHEA:23920]

Pathway: IMP biosynthesis via de novo pathway (purine metabolism) in Halothiobacillus diazotrophicus.
